A KEGG organism pathway
Organism: Anopheles coluzzii (Eukaryotes > Animals > Insects > Diptera)
Projected from a reference pathway through KEGG orthologs, so not all of it need apply to this organism.

[Reactions]
  Ammonia => L-Glutamine. ATP + L-Glutamate + Ammonia <=> ADP + Orthophosphate + L-Glutamine (R00253, EC 6.3.1.2). Catalysed by glutamine synthetase: Gs2 (120949061), 120955971.
  L-Glutamate <=> Ammonia. L-Glutamate + NAD+ + H2O <=> 2-Oxoglutarate + Ammonia + NADH + H+ (R00243, EC 1.4.1.3). Catalysed by glutamate dehydrogenase (NAD(P)+): bb8 (120953284), Gdh (120961082).
  L-Glutamate <=> Ammonia. L-Glutamate + NADP+ + H2O <=> 2-Oxoglutarate + Ammonia + NADPH + H+ (R00248, EC 1.4.1.3). Catalysed by glutamate dehydrogenase (NAD(P)+): bb8, Gdh.
  L-Glutamine => L-Glutamate. 2 L-Glutamate + NAD+ <=> L-Glutamine + 2-Oxoglutarate + NADH + H+ (R00093, EC 1.4.1.14). Catalysed by glutamate synthase (NADH): 120951886.
  CO2 => HCO3-. HCO3- + H+ <=> CO2 + H2O (R10092, EC 4.2.1.1). Catalysed by carbonic anhydrase: CAH2 (120948603), CAH3 (120949177), CAH9 (120949294), 120949495, 120951193, 120951566, 120952363, 120953300, CAH1 (120954858), 120959833; carbonic anhydrase: CAHbeta (120948767).

[Compounds on the reference map, across all species]
Oxygen; CO2; Ammonia; L-Glutamate; Formate; L-Glutamine; Nitrite; Carbamoyl phosphate; Hydroxylamine; Nitrate; HCO3-; Formamide; Nitric oxide; Nitrogen; Nitrile; Nitrous oxide; Cyanate; Carbamate; Hydrazine; Nitroalkane

Name of this pathway: Nitrogen metabolism - Anopheles coluzzii
KEGG pathway acoz00910
Class: Metabolism > Energy metabolism

The biological process of the nitrogen cycle is a complex interplay among different microorganisms catalyzing different reactions, where nitrogen is found in various oxidation states ranging from +5 in nitrate to -3 in ammonia. The core nitrogen cycle involves four reduction pathways and two oxidation pathways. Nitrogen fixation is the process of reducing atmospheric molecular nitrogen to ammonia, a biologically useful reduced form incorporated into amino acids and other vital compounds. The ability of fixing atmospheric nitrogen by the nitrogenase enzyme complex is present in restricted prokaryotes (diazotrophs). The other reduction pathways are assimilatory nitrate reduction and dissimilatory nitrate reduction both for conversion to ammonia, and denitrification. Denitrification is a respiration in which nitrate or nitrite is reduced as a terminal electron acceptor under low oxygen or anoxic conditions, producing gaseous nitrogen compounds (N2, NO and N2O) to the atmosphere. The two oxidation pathways are nitrification and anaerobic ammonium oxidation (anammox). Nitrification is the oxidation of ammonia (NH3) with oxygen into nitrite followed by the oxidation of nitrite into nitrate. The first step is performed by ammonia-oxidizing microorganisms (e.g., Nitrosomonas and Nitrosococcus) and the second step by nitrite-oxidizing microorganisms (e.g., Nitrobacter). Anammox is a biochemical process of oxidizing ammonium (NH4+) into dinitrogen gas (N2) using nitrite as an electron acceptor. It occurs in the anammoxosome, a membrane bound compartment inside the cytoplasm, of anammox bacteria (e.g., Planctomycetes).

[Related pathways]
  Arginine biosynthesis; Alanine, aspartate and glutamate metabolism; Glyoxylate and dicarboxylate metabolism
